# Mismatch repair - Staphylococcus shinii
KEGG pathway spsd03430
Organism: Staphylococcus shinii (Prokaryotes > Bacteria > Bacilli > Staphylococcus)
Genes are placed on KEGG's reference pathway by orthology. The organism may not use every step.
Only part of this genome's gene assignments is listed here.
Class: Genetic Information Processing > Replication and repair

DNA mismatch repair (MMR) is a highly conserved biological pathway that plays a key role in maintaining genomic stability. MMR corrects DNA mismatches generated during DNA replication, thereby preventing mutations from becoming permanent in dividing cells. MMR also suppresses homologous recombination and was recently shown to play a role in DNA damage signaling. Defects in MMR are associated with genome-wide instability, predisposition to certain types of cancer including HNPCC, resistance to certain chemotherapeutic agents, and abnormalities in meiosis and sterility in mammalian systems. The Escherichia coli MMR pathway has been extensively studied and is well characterized. In E. coli, the mismatch-activated MutS-MutL-ATP complex licenses MutH to incise the nearest unmethylated GATC sequence. UvrD and an exonuclease generate a gap. This gap is filled by pol III and DNA ligase. The GATC sites are then methylated by Dam. Several human MMR proteins have been identified based on their homology to E. coli MMR proteins. These include human homologs of MutS and MutL. Although E. coli MutS and MutL proteins are homodimers, human MutS and MutL homologs are heterodimers. The role of hemimethylated dGATC sites as a signal for strand discrimination is not conserved from E. coli to human. Human MMR is presumed to be nick-directed in vivo, and is thought to discriminate daughter and template strands using a strand-specific nick.

## Genes
* ligA (JMB28_05150): NAD-dependent DNA ligase LigA [K01972; EC 6.5.1.2]
* JMB28_06240: DNA polymerase III subunit alpha [K02337; EC 2.7.7.7]
* dnaN (JMB28_00010): DNA polymerase III subunit beta [K02338; EC 2.7.7.7]
* holA (JMB28_06760): DNA polymerase III subunit delta [K02340; EC 2.7.7.7]
* JMB28_12420: DNA polymerase III subunit delta' [K02341; EC 2.7.7.7]
* JMB28_05200: 3'-5' exonuclease [K02342; EC 2.7.7.7]
* dnaX (JMB28_12480): DNA polymerase III subunit gamma/tau [K02343; EC 2.7.7.7]
* JMB28_04650: single-stranded DNA-binding protein [K03111]
* ssb (JMB28_13065): single-stranded DNA-binding protein [K03111]
* mutS (JMB28_08230): DNA mismatch repair protein MutS [K03555]
* mutL (JMB28_08225): DNA mismatch repair protein MutL [K03572]
* JMB28_07065: exodeoxyribonuclease VII large subunit [K03601; EC 3.1.11.6]
* JMB28_07070: exodeoxyribonuclease VII small subunit [K03602; EC 3.1.11.6]
* pcrA (JMB28_05145): DNA helicase PcrA [K03657; EC 5.6.2.4]
* JMB28_08415: PolC-type DNA polymerase III [K03763; EC 2.7.7.7]
* recJ (JMB28_06530): single-stranded-DNA-specific exonuclease [K07462; EC 3.1.-.-]
